Pathway: Various types of N-glycan biosynthesis - Photinus pyralis (common eastern firefly)
KEGG pathway ppyr00513
Organism: Photinus pyralis (common eastern firefly) (Eukaryotes > Animals > Insects > Coleoptera)
Genes are placed on KEGG's reference pathway by orthology. The organism may not use every step.
Class: Metabolism > Glycan biosynthesis and metabolism

Reactions:
- (Glc)3 (GlcNAc)2 (Man)9 (PP-Dol)1 + Protein asparagine => Dolichyl diphosphate + (Glc)3 (GlcNAc)2 (Man)9 (Asn)1. Protein asparagine + G00008 <=> Dolichyl diphosphate + G00009 (R05976, EC 2.4.99.18). Catalysed by dolichyl-diphosphooligosaccharide---protein glycosyltransferase: Stt3A (116162931), 116163531, 116178837; dolichyl-diphosphooligosaccharide---protein glycosyltransferase subunit 1 (ribophorin I): 116165953, 116176516, 116176989; dolichyl-diphosphooligosaccharide---protein glycosyltransferase subunit 2 (ribophorin II): OstDelta (116171166); dolichyl-diphosphooligosaccharide---protein glycosyltransferase subunit DDOST/WBP1: Ost48 (116176006); dolichyl-diphosphooligosaccharide---protein glycosyltransferase subunit MAGT1/TUSC3: 116168253, 116168254; oligosaccharyltransferase complex subunit OSTC: 116171179; dolichyl-diphosphooligosaccharide--protein glycosyltransferase subunit KCP2: 116165364.
- (GlcNAc)2 (Man)9 (Asn)1 => (GlcNAc)2 (Man)8 (Asn)1. H2O + G00011 <=> D-Mannose + G10694 (R06722, EC 3.2.1.209). Catalysed by endoplasmic reticulum Man9GlcNAc2 1,2-alpha-mannosidase: 116173235.
- (GlcNAc)2 (Man)8 (Asn)1 => (GlcNAc)2 (Man)5 (Asn)1. G10694 + 3 H2O <=> G00012 + 3 D-Mannose (R12479, EC 3.2.1.113). Catalysed by mannosyl-oligosaccharide alpha-1,2-mannosidase: 116163584.
- (GlcNAc)2 (Man)5 (Asn)1 => (GlcNAc)3 (Man)5 (Asn)1. UDP-N-acetyl-D-glucosamine + G00012 <=> UDP + G00013 (R05983, EC 2.4.1.101). Catalysed by alpha-1,3-mannosyl-glycoprotein beta-1,2-N-acetylglucosaminyltransferase: 116163112.
- (GlcNAc)3 (Man)5 (Asn)1 => (GlcNAc)3 (Man)3 (Asn)1. G00013 + 2 H2O <=> G00014 + 2 alpha-D-Mannose (R05984, EC 3.2.1.114). Catalysed by alpha-mannosidase II: 116159269.
- (GlcNAc)4 (Man)3 (Asn)1 => Core fucose. GDP-L-fucose + G00015 <=> GDP + Core fucose (R05988, EC 2.4.1.68). Catalysed by glycoprotein 6-alpha-L-fucosyltransferase: 116168330, FucT6 (116168385), 116169711.
- (GlcNAc)4 (Man)3 (Xyl)1 (Asn)1 => (GlcNAc)4 (LFuc)1 (Man)3 (Xyl)1 (Asn)1. GDP-L-fucose + G00179 <=> GDP + G13056 (R09318, EC 2.4.1.214). Catalysed by glycoprotein 3-alpha-L-fucosyltransferase: 116171534, FucTA (116171751).
- (GlcNAc)3 (Man)3 (Asn)1 => (GlcNAc)3 (LFuc)1 (Man)3 (Asn)1. GDP-L-fucose + G00014 <=> GDP + G10770 (R09319, EC 2.4.1.68). Catalysed by glycoprotein 6-alpha-L-fucosyltransferase: 116168330, FucT6, 116169711.
- (Gal)1 (GlcNAc)3 (LFuc)1 (Man)3 (Asn)1 => (Gal)1 (GlcNAc)2 (LFuc)1 (Man)3 (Asn)1. G13057 + H2O <=> N-Acetyl-D-glucosamine + G13058 (R09323, EC 3.2.1.52). Catalysed by hexosaminidase: 116182337.
- (GlcNAc)3 (LFuc)1 (Man)3 (Asn)1 => (GlcNAc)3 (LFuc)2 (Man)3. GDP-L-fucose + G10770 <=> GDP + G05477 (R11318, EC 2.4.1.214). Catalysed by glycoprotein 3-alpha-L-fucosyltransferase: 116171534, FucTA.
- (GlcNAc)3 (LFuc)2 (Man)3 => (GlcNAc)2 (LFuc)2 (Man)3 (Asn)1. G05477 + H2O <=> G10920 + N-Acetyl-D-glucosamine (R11317, EC 3.2.1.52). Catalysed by beta-hexosaminidase Fdl: Fdl (116179029).
- UDP-N-acetyl-D-glucosamine + N-Acetyl-D-glucosaminyldiphosphodolichol <=> UDP + N,N'-Chitobiosyldiphosphodolichol (R05970, EC 2.4.1.141). Catalysed by beta-1,4-N-acetylglucosaminyltransferase: 116165038; beta-1,4-N-acetylglucosaminyltransferase: Alg14 (116180114).
- GDP-D-mannose + N,N'-Chitobiosyldiphosphodolichol <=> GDP + G00003 (R05972, EC 2.4.1.142). Catalysed by beta-1,4-mannosyltransferase: Alg1 (116173657).
- GDP-D-mannose + G00003 <=> GDP + G00004 (R05973, EC 2.4.1.132). Catalysed by alpha-1,3/alpha-1,6-mannosyltransferase: 116164205, 116181116.
- UDP-N-acetyl-D-glucosamine + G00015 <=> UDP + G00020 (R05987, EC 2.4.1.145). Catalysed by alpha-1,3-mannosylglycoprotein beta-1,4-N-acetylglucosaminyltransferase A/B: Mgat4a (116180192).
- G00005 + GDP-D-mannose <=> G10526 + GDP (R06127, EC 2.4.1.131). Catalysed by alpha-1,2-mannosyltransferase: 116167150, 116169322.
- G10526 + GDP-D-mannose <=> G00006 + GDP (R06128, EC 2.4.1.131). Catalysed by alpha-1,2-mannosyltransferase: 116167150, 116169322.
- GDP-D-mannose + G00004 <=> GDP + G00005 (R06238, EC 2.4.1.257). Catalysed by alpha-1,3/alpha-1,6-mannosyltransferase: 116164205, 116181116.
- Dolichyl phosphate D-mannose + G00006 <=> Dolichyl phosphate + G10595 (R06258, EC 2.4.1.258). Catalysed by alpha-1,3-mannosyltransferase: Alg3 (116161218).
- Dolichyl phosphate D-mannose + G10596 <=> Dolichyl phosphate + G10597 (R06260, EC 2.4.1.260). Catalysed by alpha-1,6-mannosyltransferase: 116170268.
- Dolichyl phosphate D-mannose + G10597 <=> Dolichyl phosphate + G00007 (R06261, EC 2.4.1.261). Catalysed by alpha-1,2-mannosyltransferase: 116171277.

Interactions and regulation (reference wiring, genes placed by orthology):
- 116173235 [MAN1B] is linked to 116163584 [MAN1A_C] (relation type not given).
- 116163584 [MAN1A_C] is linked to 116163112 [MGAT1] (relation type not given).
- 116163112 [MGAT1] is linked to 116159269 [MAN2] (relation type not given).
- FucTA/116171534 [glycoprotein 3-alpha-L-fucosyltransferase] is linked to Hexo2 group (Hexo2, 116167627 [HEXA_B], 116175187 [HEXA_B], 116175192 [HEXA_B]) (relation type not given).

Other genes on the map:
- 116167627: beta-hexosaminidase subunit beta-like [K12373; EC 3.2.1.52]
- Hexo2 (116175055): chitooligosaccharidolytic beta-N-acetylglucosaminidase [K12373; EC 3.2.1.52]
- 116175187: chitooligosaccharidolytic beta-N-acetylglucosaminidase-like [K12373; EC 3.2.1.52]
- 116175192: chitooligosaccharidolytic beta-N-acetylglucosaminidase-like [K12373; EC 3.2.1.52]
